One subsystem of AGORA2 Vibrio harveyi 1DA3, a genome-scale metabolic model of Vibrio harveyi 1DA3, version 2.01: 6 reactions and 8 genes.

reaction | equation | compartment | EC | gene rule | PMID
b-galactosidase | Water + Lactose -> D-Galactose + D-glucose | cytosol | 3.2.1.23 | Vibrio_harveyi_1DA3__.RAST.CDS.2865 or Vibrio_harveyi_1DA3__.RAST.CDS.5246 | -
Galactokinase | ATP + D-Galactose -> ADP + D-galactopyranose 1-phosphate + proton | cytosol | 2.7.1.6 | Vibrio_harveyi_1DA3__.RAST.CDS.3979 | -
Galactose-1-Phosphate Uridylyltransferase | D-galactopyranose 1-phosphate + proton + UTP <-> Diphosphate + UDP-D-galactose(2-) | cytosol | 2.7.7.10, 2.7.7.64 | Vibrio_harveyi_1DA3__.RAST.CDS.3978 | -
UDPglucose 4-Epimerase | UDPglucose <-> UDP-D-galactose(2-) | cytosol | 5.1.3.2 | Vibrio_harveyi_1DA3__.RAST.CDS.4994 or Vibrio_harveyi_1DA3__.RAST.CDS.3977 | -
UDPglucose-Hexose-1-Phosphate Uridylyltransferase | D-galactopyranose 1-phosphate + UDPglucose <-> D-Glucose 1-phosphate + UDP-D-galactose(2-) | cytosol | 2.7.7.12 | - | -
UTP-Glucose-1-Phosphate Uridylyltransferase | D-Glucose 1-phosphate + proton + UTP <-> Diphosphate + UDPglucose | cytosol | 2.7.7.9 | Vibrio_harveyi_1DA3__.RAST.CDS.3318 or Vibrio_harveyi_1DA3__.RAST.CDS.3319 | -

Subsystem: Galactose metabolism